MapMan bin: RNA biosynthesis > RNA polymerase II-dependent transcription > transcription elongation > SPT4-SPT5 transcription elongation complex > component SPT4
Species: Populus trichocarpa
Database: MapMan bin assignment (PLAZA 5.0)
Identifier: 15.3.5.3.1
Parent bin: RNA biosynthesis > RNA polymerase II-dependent transcription > transcription elongation > SPT4-SPT5 transcription elongation complex

Genes assigned to this bin (2):
- LOC7454302 (transcription elongation factor SPT4 homolog 2)
- LOC7455510 (transcription elongation factor SPT4 homolog 2)
